# Purine metabolism - Clostridium autoethanogenum
KEGG pathway cah00230
Organism: Clostridium autoethanogenum (Prokaryotes > Bacteria > Clostridia > Clostridium)
Genes are placed on KEGG's reference pathway by orthology. The organism may not use every step.
Class: Metabolism > Nucleotide metabolism

[De novo purine biosynthesis, PRPP + glutamine => IMP (module M00048, partly present)]
1. 5-Phospho-alpha-D-ribose 1-diphosphate + L-Glutamine => 5-Phosphoribosylamine. 5-Phosphoribosylamine + Diphosphate + L-Glutamate <=> L-Glutamine + 5-Phospho-alpha-D-ribose 1-diphosphate + H2O (R01072, EC 2.4.2.14). Catalysed by amidophosphoribosyltransferase: purF (CAETHG_2950).
2. 5-Phosphoribosylamine => 5'-Phosphoribosylglycinamide. ATP + 5-Phosphoribosylamine + Glycine <=> ADP + Orthophosphate + 5'-Phosphoribosylglycinamide (R04144, EC 6.3.4.13). Catalysed by phosphoribosylamine---glycine ligase: purD (CAETHG_2954).
3. 5'-Phosphoribosylglycinamide => 5'-Phosphoribosyl-N-formylglycinamide. 10-Formyltetrahydrofolate + 5'-Phosphoribosylglycinamide <=> Tetrahydrofolate + 5'-Phosphoribosyl-N-formylglycinamide (R04325, EC 2.1.2.2). Catalysed by phosphoribosylglycinamide formyltransferase 1: purN (CAETHG_2952).
4. 5'-Phosphoribosyl-N-formylglycinamide => 2-(Formamido)-N1-(5'-phosphoribosyl)acetamidine. ATP + 5'-Phosphoribosyl-N-formylglycinamide + L-Glutamine + H2O <=> ADP + Orthophosphate + 2-(Formamido)-N1-(5'-phosphoribosyl)acetamidine + L-Glutamate (R04463, EC 6.3.5.3). Catalysed by phosphoribosylformylglycinamidine synthase: CAETHG_3245.
5. 2-(Formamido)-N1-(5'-phosphoribosyl)acetamidine => Aminoimidazole ribotide. ATP + 2-(Formamido)-N1-(5'-phosphoribosyl)acetamidine <=> ADP + Orthophosphate + Aminoimidazole ribotide (R04208, EC 6.3.3.1). Catalysed by phosphoribosylformylglycinamidine cyclo-ligase: purM (CAETHG_2951).
6. Aminoimidazole ribotide => 5-Carboxyamino-1-(5-phospho-D-ribosyl)imidazole. Reaction R07404. No gene is listed for this step.
7. 5-Carboxyamino-1-(5-phospho-D-ribosyl)imidazole <=> 1-(5-Phospho-D-ribosyl)-5-amino-4-imidazolecarboxylate (R07405, EC 5.4.99.18). Catalysed by 5-(carboxyamino)imidazole ribonucleotide mutase: purE (CAETHG_2948).
8. 1-(5-Phospho-D-ribosyl)-5-amino-4-imidazolecarboxylate <=> 1-(5'-Phosphoribosyl)-5-amino-4-(N-succinocarboxamide)-imidazole. ATP + 1-(5-Phospho-D-ribosyl)-5-amino-4-imidazolecarboxylate + L-Aspartate <=> ADP + Orthophosphate + 1-(5'-Phosphoribosyl)-5-amino-4-(N-succinocarboxamide)-imidazole (R04591, EC 6.3.2.6). Catalysed by phosphoribosylaminoimidazole-succinocarboxamide synthase: CAETHG_2949.
9. 1-(5'-Phosphoribosyl)-5-amino-4-(N-succinocarboxamide)-imidazole <=> 1-(5'-Phosphoribosyl)-5-amino-4-imidazolecarboxamide. 1-(5'-Phosphoribosyl)-5-amino-4-(N-succinocarboxamide)-imidazole <=> Fumarate + 1-(5'-Phosphoribosyl)-5-amino-4-imidazolecarboxamide (R04559, EC 4.3.2.2). Catalysed by adenylosuccinate lyase: purB (CAETHG_3420).
10. 1-(5'-Phosphoribosyl)-5-amino-4-imidazolecarboxamide => 1-(5'-Phosphoribosyl)-5-formamido-4-imidazolecarboxamide. 10-Formyltetrahydrofolate + 1-(5'-Phosphoribosyl)-5-amino-4-imidazolecarboxamide <=> Tetrahydrofolate + 1-(5'-Phosphoribosyl)-5-formamido-4-imidazolecarboxamide (R04560, EC 2.1.2.3). Catalysed by phosphoribosylaminoimidazolecarboxamide formyltransferase / IMP cyclohydrolase: CAETHG_0319, purH (CAETHG_2953).
11. 1-(5'-Phosphoribosyl)-5-formamido-4-imidazolecarboxamide <=> IMP. IMP + H2O <=> 1-(5'-Phosphoribosyl)-5-formamido-4-imidazolecarboxamide (R01127, EC 3.5.4.10). Catalysed by phosphoribosylaminoimidazolecarboxamide formyltransferase / IMP cyclohydrolase: CAETHG_0319, purH.

[Adenine ribonucleotide degradation, AMP => Urate (module M00958, partly present)]
1. AMP => IMP. Reaction R00181. No gene is listed for this step.
2. IMP => Inosine. IMP + H2O <=> Inosine + Orthophosphate (R01126, EC 3.1.3.5). Catalysed by 5'/3'-nucleotidase: surE (CAETHG_1371).
3. From the substrate of step 1: AMP => Adenosine. AMP + H2O <=> Adenosine + Orthophosphate (R00183, EC 3.1.3.5). Catalysed by 5'/3'-nucleotidase: surE.
4. Adenosine => Inosine. Adenosine + H2O <=> Inosine + Ammonia (R01560, EC 3.5.4.4). Catalysed by adenosine deaminase: add (CAETHG_0825); purine-nucleoside/S-methyl-5'-thioadenosine phosphorylase / adenosine deaminase: pgeF (CAETHG_3318).
5. Inosine <=> Hypoxanthine. Inosine + Orthophosphate <=> Hypoxanthine + alpha-D-Ribose 1-phosphate (R01863, EC 2.4.2.1). Catalysed by purine-nucleoside phosphorylase: CAETHG_0160; purine-nucleoside/S-methyl-5'-thioadenosine phosphorylase / adenosine deaminase: pgeF.
6. Hypoxanthine => Xanthine. Hypoxanthine + NAD+ + H2O <=> Xanthine + NADH + H+ (R01768, EC 1.17.1.4). Catalysed by xanthine dehydrogenase FAD-binding subunit: CAETHG_0425, CAETHG_0454, CAETHG_0991.
7. Xanthine => Urate. Xanthine + NAD+ + H2O <=> Urate + NADH + H+ (R02103, EC 1.17.1.4). Catalysed by xanthine dehydrogenase FAD-binding subunit: CAETHG_0425, CAETHG_0454, CAETHG_0991.

[Guanine ribonucleotide biosynthesis, IMP => GDP,GTP (module M00050, partly present)]
1. IMP => Xanthosine 5'-phosphate. IMP + NAD+ + H2O <=> Xanthosine 5'-phosphate + NADH + H+ (R01130, EC 1.1.1.205). Catalysed by IMP dehydrogenase: guaB (CAETHG_1571).
2. Xanthosine 5'-phosphate => GMP. ATP + Xanthosine 5'-phosphate + Ammonia <=> AMP + Diphosphate + GMP (R01230, EC 6.3.5.2). Catalysed by GMP synthase (glutamine-hydrolysing): guaA (CAETHG_1570). Alternatively: ATP + Xanthosine 5'-phosphate + L-Glutamine + H2O <=> AMP + Diphosphate + GMP + L-Glutamate (R01231, EC 6.3.5.2). Catalysed by GMP synthase (glutamine-hydrolysing): guaA.
3. GMP <=> GDP. ATP + GMP <=> ADP + GDP (R00332, EC 2.7.4.8). Catalysed by guanylate kinase: gmk (CAETHG_3334).
4. GDP <=> GTP. Reaction R00330. No gene is listed for this step.

[Guanine ribonucleotide degradation, GMP => Urate (module M00959, partly present)]
1. GMP => Guanosine. GMP + H2O <=> Guanosine + Orthophosphate (R01227, EC 3.1.3.5). Catalysed by 5'/3'-nucleotidase: surE.
2. Guanosine <=> Guanine. Guanosine + Orthophosphate <=> Guanine + alpha-D-Ribose 1-phosphate (R02147, EC 2.4.2.1). Catalysed by purine-nucleoside phosphorylase: CAETHG_0160; purine-nucleoside/S-methyl-5'-thioadenosine phosphorylase / adenosine deaminase: pgeF.
3. Guanine => Xanthine. Guanine + H2O <=> Xanthine + Ammonia (R01676, EC 3.5.4.3). Catalysed by guanine deaminase: guaD (CAETHG_0462).
4. Xanthine => Urate. Reaction R02103 (CAETHG_0425, CAETHG_0454, CAETHG_0991), as in step 7 of module M00958.

[Adenine ribonucleotide biosynthesis, IMP => ADP,ATP (module M00049, partly present)]
1. IMP => N6-(1,2-Dicarboxyethyl)-AMP. GTP + IMP + L-Aspartate <=> GDP + Orthophosphate + N6-(1,2-Dicarboxyethyl)-AMP (R01135, EC 6.3.4.4). Catalysed by adenylosuccinate synthase: CAETHG_2059.
2. N6-(1,2-Dicarboxyethyl)-AMP => AMP. N6-(1,2-Dicarboxyethyl)-AMP <=> Fumarate + AMP (R01083, EC 4.3.2.2). Catalysed by adenylosuccinate lyase: purB.
3. AMP <=> ADP. ATP + AMP <=> 2 ADP (R00127, EC 2.7.4.3). Catalysed by adenylate kinase: CAETHG_1926.
4. ADP <=> ATP. Reaction R00331. No gene is listed for this step.

[Further reactions]
* (S)-Allantoin <=> Allantoate. (S)-Allantoin + H2O <=> Allantoate (R02425, EC 3.5.2.5). Catalysed by allantoinase: allB (CAETHG_3635), allB (CAETHG_3636).
* D-Ribose 5-phosphate => 5-Phospho-alpha-D-ribose 1-diphosphate. ATP + D-Ribose 5-phosphate <=> AMP + 5-Phospho-alpha-D-ribose 1-diphosphate (R01049, EC 2.7.6.1). Catalysed by ribose-phosphate pyrophosphokinase: CAETHG_2006.
* 1-(5'-Phosphoribosyl)-5-amino-4-imidazolecarboxamide <=> 5-Amino-4-imidazolecarboxyamide. 1-(5'-Phosphoribosyl)-5-amino-4-imidazolecarboxamide + Diphosphate <=> 5-Amino-4-imidazolecarboxyamide + 5-Phospho-alpha-D-ribose 1-diphosphate (R04378, EC 2.4.2.7). Catalysed by adenine phosphoribosyltransferase: CAETHG_1270.
* Adenine => Hypoxanthine. Adenine + H2O <=> Hypoxanthine + Ammonia (R01244, EC 3.5.4.2). Catalysed by adenine deaminase: ade (CAETHG_0989), ade (CAETHG_0460), CAETHG_0681.
* Hypoxanthine => IMP. IMP + Diphosphate <=> Hypoxanthine + 5-Phospho-alpha-D-ribose 1-diphosphate (R01132, EC 2.4.2.8). Catalysed by hypoxanthine phosphoribosyltransferase: hpt (CAETHG_1988), hpt (CAETHG_1290).
* Adenine <=> Deoxyadenosine. Deoxyadenosine + Orthophosphate <=> Adenine + 2-Deoxy-D-ribose 1-phosphate (R02557, EC 2.4.2.1). Catalysed by purine-nucleoside phosphorylase: CAETHG_0160.
* dAMP <=> dADP. ATP + dAMP <=> ADP + dADP (R01547, EC 2.7.4.3). Catalysed by adenylate kinase: CAETHG_1926.
* dAMP <=> Deoxyadenosine. dAMP + H2O <=> Deoxyadenosine + Orthophosphate (R02088, EC 3.1.3.5). Catalysed by 5'/3'-nucleotidase: surE.
* Deoxyadenosine => Deoxyinosine. Deoxyadenosine + H2O <=> Deoxyinosine + Ammonia (R02556, EC 3.5.4.4). Catalysed by adenosine deaminase: add.
* Deoxyinosine <=> Hypoxanthine. Deoxyinosine + Orthophosphate <=> Hypoxanthine + 2-Deoxy-D-ribose 1-phosphate (R02748, EC 2.4.2.1). Catalysed by purine-nucleoside phosphorylase: CAETHG_0160.
* AMP <=> Adenine. AMP + Diphosphate <=> Adenine + 5-Phospho-alpha-D-ribose 1-diphosphate (R00190, EC 2.4.2.7). Catalysed by adenine phosphoribosyltransferase: CAETHG_1270.
* Adenosine <=> Adenine. Adenosine + Orthophosphate <=> Adenine + alpha-D-Ribose 1-phosphate (R01561, EC 2.4.2.1). Catalysed by purine-nucleoside phosphorylase: CAETHG_0160; purine-nucleoside/S-methyl-5'-thioadenosine phosphorylase / adenosine deaminase: pgeF.
* Xanthine => Xanthosine 5'-phosphate. Xanthosine 5'-phosphate + Diphosphate <=> Xanthine + 5-Phospho-alpha-D-ribose 1-diphosphate (R02142, EC 2.4.2.22, 2.4.2.8). Catalysed by hypoxanthine phosphoribosyltransferase: hpt; xanthine phosphoribosyltransferase: CAETHG_3614.
* Xanthosine 5'-phosphate => Xanthosine. Xanthosine 5'-phosphate + H2O <=> Xanthosine + Orthophosphate (R02719, EC 3.1.3.5). Catalysed by 5'/3'-nucleotidase: surE.
* Xanthosine <=> Xanthine. Xanthosine + Orthophosphate <=> Xanthine + alpha-D-Ribose 1-phosphate (R02297, EC 2.4.2.1). Catalysed by purine-nucleoside phosphorylase: CAETHG_0160.
* Allantoate => (S)-Ureidoglycine. Allantoate + H2O <=> (S)-Ureidoglycine + Ammonia + CO2 (R02423, EC 3.5.3.9). Catalysed by allantoate deiminase: CAETHG_3630.
* (S)-Ureidoglycine => (S)-Ureidoglycolate. (S)-Ureidoglycine + H2O <=> (S)-Ureidoglycolate + Ammonia (R05554, EC 3.5.3.26). Catalysed by (S)-ureidoglycine aminohydrolase: allE (CAETHG_3629).
* Carbamoyl phosphate => HCO3- + Ammonia. ATP + Ammonia + HCO3- <=> ADP + Carbamoyl phosphate + H2O (R00150, EC 2.7.2.2). Catalysed by carbamate kinase: CAETHG_2081, arcC (CAETHG_3632), arcC (CAETHG_0445), arcC (CAETHG_0421), arcC (CAETHG_3025).
* ADP => dADP. dADP + Thioredoxin disulfide + H2O <=> Thioredoxin + ADP (R02017, EC 1.17.4.1). Catalysed by ribonucleoside-diphosphate reductase alpha chain: CAETHG_2775.
* ATP => ADP. ATP + H2O <=> ADP + Orthophosphate (R00086, EC 3.6.1.15). Catalysed by nucleoside-triphosphatase: CAETHG_3826.
* ATP => 3',5'-Cyclic AMP. ATP <=> 3',5'-Cyclic AMP + Diphosphate (R00089, EC 4.6.1.1). Catalysed by adenylate cyclase, class 2: CAETHG_2381.
* ATP => dATP. ATP + Formate <=> dATP + CO2 + H2O (R11634, EC 1.1.98.6). Catalysed by ribonucleoside-triphosphate reductase (formate): CAETHG_2287.
* Guanine => GMP. GMP + Diphosphate <=> Guanine + 5-Phospho-alpha-D-ribose 1-diphosphate (R01229, EC 2.4.2.22, 2.4.2.8). Catalysed by hypoxanthine phosphoribosyltransferase: hpt; xanthine phosphoribosyltransferase: CAETHG_3614.
* GDP => dGDP. dGDP + Thioredoxin disulfide + H2O <=> GDP + Thioredoxin (R02019, EC 1.17.4.1). Catalysed by ribonucleoside-diphosphate reductase alpha chain: CAETHG_2775.
* dGTP => dGMP. dGTP + H2O <=> dGMP + Diphosphate (R01855, EC 3.6.1.-). Catalysed by XTP/dITP diphosphohydrolase: CAETHG_1546.
* dGMP <=> Deoxyguanosine. dGMP + H2O <=> Deoxyguanosine + Orthophosphate (R01968, EC 3.1.3.5). Catalysed by 5'/3'-nucleotidase: surE.
* dGMP <=> dGDP. ATP + dGMP <=> ADP + dGDP (R02090, EC 2.7.4.8). Catalysed by guanylate kinase: gmk.
* N6-Succino-2-amino-2'-deoxyadenylate => dZMP. N6-Succino-2-amino-2'-deoxyadenylate <=> dZMP + Fumarate (R12851, EC 4.3.2.2). Catalysed by adenylosuccinate lyase: purB.
* dZMP => dZDP. dZMP + ATP <=> dZDP + ADP (R12852, EC 2.7.4.8). Catalysed by guanylate kinase: gmk.
* Deoxyguanosine <=> Guanine. Deoxyguanosine + Orthophosphate <=> Guanine + 2-Deoxy-D-ribose 1-phosphate (R01969, EC 2.4.2.1). Catalysed by purine-nucleoside phosphorylase: CAETHG_0160.
* dGTP => Deoxyguanosine. dGTP + H2O <=> Deoxyguanosine + Triphosphate (R01856, EC 3.1.5.1). Catalysed by dGTPase: CAETHG_2475.
* GTP => Guanosine 3'-diphosphate 5'-triphosphate. ATP + GTP <=> AMP + Guanosine 3'-diphosphate 5'-triphosphate (R00429, EC 2.7.6.5). Catalysed by GTP diphosphokinase / guanosine-3',5'-bis(diphosphate) 3'-diphosphatase: CAETHG_1269; GTP pyrophosphokinase: CAETHG_2376, CAETHG_1066, CAETHG_0076.
* Guanosine 3',5'-bis(diphosphate) <=> GDP. Guanosine 3',5'-bis(diphosphate) + H2O <=> GDP + Diphosphate (R00336, EC 3.1.7.2). Catalysed by GTP diphosphokinase / guanosine-3',5'-bis(diphosphate) 3'-diphosphatase: CAETHG_1269.
* GTP => 3',5'-Cyclic GMP. GTP <=> 3',5'-Cyclic GMP + Diphosphate (R00434, EC 4.6.1.1). Catalysed by adenylate cyclase, class 2: CAETHG_2381.
* GTP => dGTP. GTP + Formate <=> dGTP + CO2 + H2O (R11633, EC 1.1.98.6). Catalysed by ribonucleoside-triphosphate reductase (formate): CAETHG_2287.
* ITP => IMP. ITP + H2O <=> IMP + Diphosphate (R00720, EC 3.6.1.66). Catalysed by XTP/dITP diphosphohydrolase: CAETHG_1546.
* ADP-ribose => D-Ribose 5-phosphate. ADP-ribose + H2O <=> AMP + D-Ribose 5-phosphate (R01054, EC 3.6.1.13, 3.6.1.-). Catalysed by ADP-ribose diphosphatase: CAETHG_3214, CAETHG_1133.
* alpha-D-Ribose 1-phosphate <=> D-Ribose 5-phosphate (R01057, EC 5.4.2.2, 5.4.2.7). Catalysed by phosphoglucomutase: CAETHG_1320; phosphopentomutase: deoB (CAETHG_3924).
* XTP => Xanthosine 5'-phosphate. XTP + H2O <=> Xanthosine 5'-phosphate + Diphosphate (R02720, EC 3.6.1.66). Catalysed by XTP/dITP diphosphohydrolase: CAETHG_1546.
* dITP => 2'-Deoxyinosine 5'-phosphate. dITP + H2O <=> 2'-Deoxyinosine 5'-phosphate + Diphosphate (R03531, EC 3.6.1.66). Catalysed by XTP/dITP diphosphohydrolase: CAETHG_1546.
* 3'-AMP => Adenosine. 3'-AMP + H2O <=> Adenosine + Orthophosphate (R01562, EC 3.1.3.6). Catalysed by 5'/3'-nucleotidase: surE.
* Guanosine 3'-phosphate => Guanosine. Guanosine 3'-phosphate + H2O <=> Guanosine + Orthophosphate (R02148, EC 3.1.3.6). Catalysed by 5'/3'-nucleotidase: surE.

[Modules complete in this genome]
* PRPP biosynthesis, ribose-5P => PRPP (M00005)
